One subsystem of Gut microbiome atlas model msp_1814, a genome-scale metabolic model of unclassified Parabacteroides (metagenomic species pangenome msp_1814): 5 reactions.
The model file names no subsystems; reactions are grouped by the subsystem or pathway that their identifiers have in BiGG, VMH, KEGG or MetaCyc, so a group may be only a fragment of its pathway.

reaction | equation | compartment | EC | gene rule | PMID
Carbonic acid hydro-lyase | H+ + H2CO3 <-> H2O + CO2 | cytosol | 4.2.1.1 | - | -
Ammonia:(acceptor) oxidoreductase | NADH + 2 H+ + Hydroxylamine -> H2O + NAD + NH3 | cytosol | 1.7.1.10, 1.7.99.1 | - | -
ATP:carbamate phosphotransferase | ADP + Carbamoylphosphate -> ATP + H+ + Carbamate | cytosol | 2.7.2.2 | - | -
ammonia:ferricytochrome-c oxidoreductase | 2 H2O + NH3 + 6 Cytochrome c3+ -> 8 H+ + Nitrite + 6 Cytochrome c2+ | cytosol | 1.7.2.2 | - | -
ethylnitronate:oxygen 2-oxidoreductase (nitrite-forming) | O2 + FMNH2 + Ethylnitronate -> H2O + FMN + Acetaldehyde + Nitrite | cytosol | 1.13.12.16 | - | -

Subsystem: Nitrogen metabolism